EMBL GEMs Eudoraea adriatica DSM 19308: Riboflavin metabolism
Organism: Eudoraea adriatica DSM 19308
3 reactions and 3 genes.
The model file names no subsystems; reactions are grouped by the subsystem or pathway that their identifiers have in BiGG, VMH, KEGG or MetaCyc, so a group may be only a fragment of its pathway.

reaction | equation | compartment | EC | gene rule | PMID
ACP1 FMN | FMN + H2O => Phosphate + Riboflavin | cytosol | 3.1.3.2 | WP_019668929.1 | -
GTP cyclohydrolase II | GTP + 3 H2O => Formate + 2 H+ + Diphosphate + 2 5 Diamino 6 hydroxy 4 5 phosphoribosylamino pyrimidine | cytosol | - | WP_019669941.1 | -
Diaminohydroxyphosphoribosylaminopyrimidine deaminase | H+ + H2O + 2 5 Diamino 6 hydroxy 4 5 phosphoribosylamino pyrimidine => 5-Amino-6-(5'-phosphoribosylamino)uracil + Ammonium | cytosol | - | WP_019669453.1 | -